Glyoxylate and dicarboxylate metabolism - Atrimonas thermophila
KEGG pathway atho00630
Organism: Atrimonas thermophila (Prokaryotes > Bacteria > Atribacterota > Atrimonas)
The steps and any description are KEGG's general ones. This genome's genes are matched to them by orthology.
Class: Metabolism > Carbohydrate metabolism

Reactions:
Glycine => L-Serine. 5,10-Methylenetetrahydrofolate + Glycine + H2O <=> Tetrahydrofolate + L-Serine (R00945, EC 2.1.2.1). Catalysed by glycine hydroxymethyltransferase: M15_16110.
Hydroxypyruvate => D-Glycerate. D-Glycerate + NAD+ <=> Hydroxypyruvate + NADH + H+ (R01388, EC 1.1.1.26). Catalysed by glyoxylate reductase: M15_22020.
Glycine => Ammonia. Glycine + Tetrahydrofolate + NAD+ <=> 5,10-Methylenetetrahydrofolate + Ammonia + CO2 + NADH + H+ (R01221, EC 1.4.1.27). Catalysed by dihydrolipoyl dehydrogenase: lpdA_1 (M15_10850), lpdA_2 (M15_11020); glycine cleavage system T protein (aminomethyltransferase): gcvT_1 (M15_10840), gcvT_2 (M15_11010); glycine cleavage system H protein: gcvH_1 (M15_10830), gcvH_2 (M15_11000).
Glycolate <=> Glyoxylate. Glycolate + NAD+ <=> Glyoxylate + NADH + H+ (R00717, EC 1.1.1.26). Catalysed by glyoxylate reductase: M15_22020.
L-Glutamate => L-Glutamine. ATP + L-Glutamate + Ammonia <=> ADP + Orthophosphate + L-Glutamine (R00253, EC 6.3.1.2). Catalysed by glutamine synthetase: glnA (M15_11860).
Hydroxypyruvate <=> 2-Hydroxy-3-oxopropanoate (R01394, EC 5.3.1.22). Catalysed by hydroxypyruvate isomerase: M15_16650.
D-Glycerate => 2-Phospho-D-glycerate. D-Glycerate + ATP <=> 2-Phospho-D-glycerate + ADP (R08572, EC 2.7.1.165). Catalysed by glycerate 2-kinase: M15_21330.
4-Hydroxy-2-oxoglutarate <=> Pyruvate + Glyoxylate (R00470, EC 4.1.3.42). Catalysed by 2-dehydro-3-deoxyphosphogluconate aldolase / (4S)-4-hydroxy-2-oxoglutarate aldolase: eda (M15_15060).
N-Formylderivatives => Formate. L-Formylkynurenine + H2O <=> Formate + L-Kynurenine (R01959, EC 3.5.1.9). Catalysed by arylformamidase: M15_02110.

Compounds on the reference map, across all species:
Oxygen; CO2; Ammonia; Pyruvate; Acetyl-CoA; L-Glutamate; 2-Oxoglutarate; Hydrogen peroxide; Acetate; Oxaloacetate; Glycine; Succinate; Glyoxylate; L-Aspartate; Formate; L-Glutamine; L-Serine; Succinyl-CoA; Propanoyl-CoA; Glycerone phosphate; Butanoyl-CoA; (S)-Malate; Citrate; Glycolate; Hydroxypyruvate; 3-Phospho-D-glycerate; Oxalate; D-Glycerate; Glycolaldehyde; Isocitrate; Oxalyl-CoA; Acetoacetyl-CoA; cis-Aconitate; meso-Tartaric acid; 2-Phospho-D-glycerate; (S)-Methylmalonyl-CoA; Formyl-CoA; Crotonoyl-CoA; Pentanoyl-CoA; (R,R)-Tartaric acid; Dihydroxyfumarate; 2-Phosphoglycolate; 4-Hydroxy-2-oxoglutarate; 2-Hydroxy-3-oxopropanoate; D-Ribulose 1,5-bisphosphate; (R)-Methylmalonyl-CoA; Ethylene glycol; Mesaconate; 3-Ethylmalate; 3-Oxalomalate; 3-Propylmalate; Formyl phosphate; 2-Hydroxy-3-oxoadipate; 2-Hydroxy-3-oxosuccinate; trans-2,3-Epoxysuccinate; (R)-3-Hydroxybutanoyl-CoA; L-threo-3-Methylaspartate; L-Malyl-CoA; Iminoaspartate; L-erythro-3-Methylmalyl-CoA; 2-Methylfumaryl-CoA; N-Formylderivatives; (2S)-Ethylmalonyl-CoA; (2S)-Methylsuccinyl-CoA; D-erythro-3-Hydroxyaspartate; (2R)-Ethylmalonyl-CoA; D-Ribulose 1-phosphate

Related pathways:
Glycolysis / Gluconeogenesis; Citrate cycle (TCA cycle); Pentose phosphate pathway; Ascorbate and aldarate metabolism; Fatty acid degradation; Purine metabolism; Alanine, aspartate and glutamate metabolism; Glycine, serine and threonine metabolism; Cysteine and methionine metabolism; Pyruvate metabolism; Carbon fixation by Calvin cycle; Vitamin B6 metabolism; Nitrogen metabolism
